Organism: Arabidopsis thaliana
Source: MapMan bin assignment (MapMan store resource 532)

Genes assigned to this bin (2):
- MEF14 (Phosphoglycerate mutase family protein)
- AT1G12850 (Phosphoglycerate mutase family protein)

MapMan bin: RNA processing > organelle machinery > RNA modification > C-to-U RNA editing > PPR-type RNA editing factor activities > RNA editing factor (MEF14)
Identifier: 16.6.2.2.4.12
Parent bin: RNA processing > organelle machinery > RNA modification > C-to-U RNA editing > PPR-type RNA editing factor activities
